Organism: Erigeron canadensis
Source: MapMan bin assignment (PLAZA 5.0)

Genes assigned to this bin (1):
- ECA234G4226

MapMan bin: Vesicle trafficking > post-Golgi trafficking > vesicle tethering > RAB5-RAB7-dependent pathway > MON1-CCZ1 RAB7 nucleotide exchange factor complex > component CCZ1
Identifier: 22.3.4.5.5.2
Parent bin: Vesicle trafficking > post-Golgi trafficking > vesicle tethering > RAB5-RAB7-dependent pathway > MON1-CCZ1 RAB7 nucleotide exchange factor complex
